GMP biosynthesis in Centipeda flueggei ATCC 43531

Class: Purine metabolism. Proteins placed by automatic annotation (unreviewed entries).

Sub-pathway: GMP from XMP (L-Gln route)
Step 1 of 1: GMP synthase (glutamine-hydrolyzing) (EC 6.3.5.2). Genes: guaA (HMPREF0908_0057, C4V0V2)
  XMP + L-glutamine + ATP + H2O = GMP + L-glutamate + AMP + diphosphate + 2 H(+) [RHEA:11680]
